# Cell cycle organisation > mitosis and meiosis > chromatin condensation > condensin I/II complex > component CAP-C/SMC4

Organism: Solanum lycopersicum
Source: MapMan bin assignment (PLAZA 5.0)

Genes assigned to this bin (1):
- LOC101244926 (structural maintenance of chromosomes protein 4)

Identifier: 13.3.1.1.1
Parent bin: Cell cycle organisation > mitosis and meiosis > chromatin condensation > condensin I/II complex
